LPS lipid A biosynthesis in Maribacter arcticus

Class: Bacterial outer membrane biogenesis. Proteins placed by automatic annotation (unreviewed entries).

Member: UDP-3-O-(3-hydroxymyristoyl)glucosamine N-acyltransferase (EC 2.3.1.191). Genes: lpxD (SAMN05660866_02626, A0A1T5D2Y0)
  a UDP-3-O-[(3R)-3-hydroxyacyl]-alpha-D-glucosamine + a (3R)-hydroxyacyl-[ACP] = a UDP-2-N,3-O-bis[(3R)-3-hydroxyacyl]-alpha-D-glucosamine + holo-[ACP] + H(+) [RHEA:53836]
